Carbohydrate-active enzymes of one genome, by CAZy family (locus or protein name [GenBank protein]).
Glycoside Hydrolases (GH) in 90 proteins; GlycosylTransferases (GT) in 59 proteins; Polysaccharide Lyases (PL) in 7 proteins; Carbohydrate Esterases (CE) in 5 proteins; Carbohydrate-Binding Modules (CBM) in 7 proteins

GH1
  BV87_08005 [ATP18347.1]
  BV87_08170 [ATP18377.1]
  BV87_05130 [ATP21402.1]
GH2
  BV87_10800 [ATP18841.1]
  BV87_11495 [ATP18968.1]
  BV87_07365 [ATP18225.1]
  BV87_13710 [ATP19345.1]
GH3
  BV87_10780 [ATP18837.1]
  BV87_21185 [ATP20640.1]
  BV87_10775 [ATP18836.1]
  BV87_24610 [ATP21254.1]
GH5
  BV87_09400 [ATP18584.1]
  BV87_15075 [ATP19591.1]
GH8
  BV87_14645 [ATP19511.1]
GH10
  BV87_14425 [ATP19472.1]
  BV87_06015 [ATP17982.1]
  BV87_06465 [ATP18061.1]
GH13
  BV87_08135 [ATP21443.1]
  BV87_02070 [ATP17286.1]
  BV87_08140 [ATP18371.1]
  BV87_04665 [ATP17745.1]
GH15
  BV87_16455 [ATP19829.1]
GH16
  BV87_14410 [ATP19469.1]
GH20
  BV87_14595 [ATP19501.1]
GH23
  BV87_15745 [ATP19705.1]
  BV87_06760 [ATP18115.1]
  BV87_03670 [ATP17575.1]
  BV87_01915 [ATP17264.1]
  BV87_12125 [ATP19080.1]
  BV87_22425 [ATP20866.1]
  BV87_26655 [ATP22026.1]
  BV87_22185 [ATP20822.1]
GH25
  BV87_18030 [ATP21605.1]
GH27
  BV87_20105 [ATP20458.1]
GH28
  BV87_06020 [ATP17983.1]
  BV87_03065 [ATP17466.1]
  BV87_03085 [ATP17470.1]
GH29
  BV87_08180 [ATP18379.1]
GH31
  BV87_08175 [ATP18378.1]
GH32
  BV87_18960 [ATP20264.1]
  BV87_18905 [ATP20255.1]
GH35
  BV87_03195 [ATP17492.1]
  BV87_08245 [ATP18391.1]
  BV87_03075 [ATP17468.1]
GH39
  BV87_08630 [ATP18459.1]
GH43
  BV87_02375 [ATP17342.1]
  BV87_07540 [ATP18258.1]
  BV87_03120 [ATP17477.1]
  BV87_03205 [ATP17494.1]
  BV87_10710 [ATP18824.1]
  BV87_07545 [ATP18259.1]
  BV87_01315 [ATP21330.1]
GH43+CBM91
  BV87_09920 [ATP18685.1]
  BV87_06005 [ATP17980.1]
  BV87_19935 [ATP20424.1]
  BV87_21350 [ATP20670.1]
GH51
  BV87_07550 [ATP18260.1]
  BV87_06830 [ATP18129.1]
  BV87_08650 [ATP18462.1]
GH53
  BV87_03200 [ATP17493.1]
GH55
  BV87_08255 [ATP18393.1]
  BV87_08265 [ATP18395.1]
GH67
  BV87_10770 [ATP18835.1]
GH78
  BV87_05135 [ATP17824.1]
GH79
  BV87_20015 [ATP20440.1]
GH92
  BV87_20250 [ATP20478.1]
GH97
  BV87_08145 [ATP18372.1]
GH102
  BV87_24425 [ATP21220.1]
GH103
  BV87_15195 [ATP19605.1]
GH105
  BV87_03080 [ATP17469.1]
  BV87_13720 [ATP19347.1]
GH106
  BV87_07990 [ATP18344.1]
GH108
  BV87_16330 [ATP21569.1]
  BV87_06415 [ATP18054.1]
GH115
  BV87_03090 [ATP17471.1]
GH130
  BV87_13445 [ATP19300.1]
  BV87_25070 [ATP21746.1]
GH136
  BV87_08070 [ATP18360.1]
GH142
  BV87_07530 [ATP18256.1]
GH146
  BV87_14720 [ATP19525.1]
GH154
  BV87_13745 [ATP19351.1]
GH159
  BV87_03105 [ATP17474.1]
GH176
  BV87_02035 [ATP17280.1]
GH186
  BV87_22405 [ATP20862.1]
GHnc
  BV87_06010 [ATP17981.1]
  BV87_16720 [ATP21578.1]
  BV87_12950 [ATP21519.1]
GT2
  BV87_22410 [ATP20863.1]
  BV87_18225 [ATP20136.1]
  BV87_18990 [ATP20268.1]
  BV87_15030 [ATP19583.1]
  BV87_09370 [ATP18578.1]
  BV87_03785 [ATP17596.1]
  BV87_14630 [ATP19508.1]
  BV87_12285 [ATP19107.1]
  BV87_23555 [ATP21068.1]
  BV87_20585 [ATP20534.1]
  BV87_14435 [ATP19474.1]
  BV87_14440 [ATP19475.1]
  BV87_14415 [ATP19470.1]
  BV87_15040 [ATP19585.1]
  BV87_14430 [ATP19473.1]
GT2+GTnc
  BV87_03765 [ATP17592.1]
GT4
  BV87_24230 [ATP21189.1]
  BV87_00415 [ATP17005.1]
  BV87_25065 [ATP21745.1]
  BV87_23570 [ATP21071.1]
  BV87_18245 [ATP20140.1]
  BV87_17935 [ATP20082.1]
  BV87_18985 [ATP20267.1]
  BV87_02040 [ATP17281.1]
  BV87_20680 [ATP20553.1]
  BV87_15025 (fragment) [ATP19582.1]
  BV87_08760 [ATP18478.1]
  BV87_03815 [ATP17602.1]
  BV87_24755 [ATP21278.1]
  BV87_10540 [ATP18794.1]
  BV87_03820 [ATP21378.1]
  BV87_20710 [ATP20559.1]
  BV87_24275 [ATP21197.1]
  BV87_16000 [ATP19748.1]
  BV87_17510 [ATP20010.1]
  BV87_20625 [ATP20542.1]
  BV87_20675 [ATP20552.1]
  BV87_23115 [ATP20992.1]
GT4+GT26
  BV87_15045 [ATP19586.1]
GT5
  BV87_11450 [ATP18960.1]
GT20
  BV87_16460 [ATP19830.1]
GT26
  BV87_14455 [ATP19478.1]
GT28
  BV87_21085 [ATP20625.1]
GT35
  BV87_11435 [ATP18957.1]
GT51
  BV87_14350 [ATP19458.1]
  BV87_12310 [ATP19112.1]
  BV87_00305 [ATP16986.1]
  BV87_04275 [ATP17682.1]
GT70
  BV87_15020 [ATP19581.1]
GT107
  BV87_24270 [ATP21703.1]
GT119
  BV87_14200 [ATP19432.1]
  BV87_21090 [ATP21652.1]
GT121
  BV87_14445 [ATP19476.1]
  BV87_00420 [ATP17006.1]
GTnc
  BV87_20305 [ATP20487.1]
  BV87_18210 [ATP20134.1]
PL1
  BV87_20575 (fragment) [ATP20532.1]
  BV87_19960 [ATP20429.1]
PL11
  BV87_11500 (fragment) [ATP18969.1]
PL22
  BV87_24685 [ATP21714.1]
  BV87_21415 [ATP20681.1]
PL26
  BV87_24690 [ATP21267.1]
PL42
  BV87_15370 [ATP21553.1]
CE4
  BV87_17365 [ATP19987.1]
CE4+GH18+GT2
  BV87_07600 [ATP18269.1]
CE9
  BV87_14575 [ATP19498.1]
CE12
  BV87_03160 [ATP17485.1]
  BV87_03060 [ATP17465.1]
CBM48+GH13
  BV87_11455 [ATP18961.1]
  BV87_11440 [ATP18958.1]
CBM50+CBM50
  BV87_10635 [ATP21484.1]

Together, these records describe Sphingobium yanoikuyae SHJ.